MapMan bin: Protein translocation > nucleus > nucleocytoplasmic transport
Species: Arabidopsis thaliana
Database: MapMan bin assignment (PLAZA 5.0)
Identifier: 23.5.1
Parent bin: Protein translocation > nucleus
Child terms with annotated genes: Protein translocation > nucleus > nucleocytoplasmic transport > nuclear pore complex (NPC) (31); Protein translocation > nucleus > nucleocytoplasmic transport > cargo receptor activities (31); Protein translocation > nucleus > nucleocytoplasmic transport > GTPase (Ran) (4); Protein translocation > nucleus > nucleocytoplasmic transport > Ran-activating protein (Ran-GAP) (2); Protein translocation > nucleus > nucleocytoplasmic transport > Ran-activation accessory protein (RanBP1) (3); Protein translocation > nucleus > nucleocytoplasmic transport > RanGDP-specific nuclear import factor (NTF2) (3)

Protein translocation > nucleus > nucleocytoplasmic transport > nuclear pore complex (NPC) (31):
AT2G05120, CPR5, NUP1, HOS1, AT1G73240, AT1G59660, RAE1, NUP155, AT4G38760, AT2G41620, AT1G75340, EMB2766, AT3G14120, AT3G16310, EMB3142, MOS7, SAR3, SAR1, AT1G10390, LNO1, NUA, AT3G56900, SEH1H, EMB3012, AT1G24310,
AT3G57350, AT4G32910, AT1G52380, AT4G37130, AT3G15970, AT4G30840

Protein translocation > nucleus > nucleocytoplasmic transport > cargo receptor activities (31):
- IMPA-1 (importin alpha isoform 1)
- IMPA-8 (importin alpha isoform 8)
- AT1G26170 (ARM repeat superfamily protein)
- AT4G27640 (ARM repeat superfamily protein)
- IMPA-9 (importin alpha isoform 9)
- IMPA-2 (importin alpha isoform 2)
- AT3G08960 (ARM repeat superfamily protein)
- IMPA-7 (importin alpha isoform 7)
- XPO1B (exportin 1B)
- AT2G16960 (ARM repeat superfamily protein)
- AT5G53480 (ARM repeat superfamily protein)
- AT1G12930 (ARM repeat superfamily protein)
- XPO1A (exportin 1A)
- SAD2 (ARM repeat superfamily protein)
- MOS14 (ARM repeat superfamily protein)
- MOS6 (ARM repeat superfamily protein)
- AT3G08943 (ARM repeat superfamily protein)
- AT2G46520 (cellular apoptosis susceptibility protein, putative / importin-alpha re-exporter)
- AT5G49305 (importin subunit alpha)
- emb2734 (ARM repeat superfamily protein)
- IMPA-4 (importin alpha isoform 4)
- AT5G06120 (ARM repeat superfamily protein)
- AT3G08947 (ARM repeat superfamily protein)
- IMPA-5 (importin alpha isoform 5)
- PSD (ARM repeat superfamily protein)
- AT3G59020 (ARM repeat superfamily protein)
- AT3G04490 (exportin-4 protein)
- HST
- AT3G17340 (ARM repeat superfamily protein)
- IMPA-6 (importin alpha isoform 6)
- TRN1

Protein translocation > nucleus > nucleocytoplasmic transport > GTPase (Ran) (4):
- RAN3 (RAN GTPase 3)
- RAN4 (ras-related nuclear protein 4)
- RAN2 (RAS-related GTP-binding nuclear protein 2)
- RAN-1 (RAS-related nuclear protein-1)

Protein translocation > nucleus > nucleocytoplasmic transport > Ran-activating protein (Ran-GAP) (2):
RANGAP1, RANGAP2

Protein translocation > nucleus > nucleocytoplasmic transport > Ran-activation accessory protein (RanBP1) (3):
- AT2G30060 (Pleckstrin homology (PH) domain superfamily protein)
- RANBP1 (RAN binding protein 1)
- SIRANBP (Pleckstrin homology (PH) domain superfamily protein)

Protein translocation > nucleus > nucleocytoplasmic transport > RanGDP-specific nuclear import factor (NTF2) (3):
NTF2A, NTL, NTF2B
